CTP biosynthesis via de novo pathway in Fischerella muscicola CCMEE 5323

Class: Pyrimidine metabolism. Proteins placed by automatic annotation (unreviewed entries).

Sub-pathway: UDP from UMP (UMPK route)
Step 1 of 1: UMP kinase (EC 2.7.4.22). Genes: pyrH (CEN44_26375, A0A2N6JVW8)
  UMP + ATP = UDP + ADP [RHEA:24400]

Sub-pathway: CTP from UDP
Step 2 of 2: CTP synthase (glutamine hydrolyzing) (EC 6.3.4.2). Genes: pyrG (CEN44_07415, A0A2N6K5J5)
  UTP + L-glutamine + ATP + H2O = CTP + L-glutamate + ADP + phosphate + 2 H(+) [RHEA:26426]
  UTP + NH4(+) + ATP = CTP + ADP + phosphate + 2 H(+) [RHEA:16597]
  L-glutamine + H2O = L-glutamate + NH4(+) [RHEA:15889]
